One subsystem of 2041036.3 (emmamglass/ProbioticsAndWomensHealth), a genome-scale metabolic model of Corynebacterium gottingense: 3 reactions and 2 genes.
The model file names no subsystems; reactions are grouped by the subsystem or pathway that their identifiers have in BiGG, VMH, KEGG or MetaCyc, so a group may be only a fragment of its pathway.
The model names genes by KEGG entries, such as cuv:CUREI_08600. These are probably homologs, not this organism's own genes.

- BDOH + NAD <-> ACTN + NADH + H+ in the cytosol. (R,R)-Butane-2,3-diol:NAD+ oxidoreductase (EC 1.1.1.4), encoded by cuv:CUREI_08600.
- H+ + (2S)-2-hydroxy-2-methyl-3-oxobutanoate -> CO2 + (-)-acetoin in the cytosol. (S)-2-Hydroxy-2-Methyl-3-Oxobutanoate Carboxy-Lyase (EC 4.1.1.5), encoded by cii:CIMIT_02680.
- (-)-acetoin + NAD <-> DTYL + NADH + H+ in the cytosol. (R)-Acetoin:NAD+ oxidoreductase (EC 1.1.1.303), encoded by cuv:CUREI_08600.

Genes: cuv:CUREI_08600, cii:CIMIT_02680

Subsystem: Butanoate metabolism